One subsystem of AGORA2 Vibrio fluvialis PG41, a genome-scale metabolic model of Vibrio fluvialis PG41, version 2.01: 12 reactions and 14 genes.

1. 3,4-Dihydroxy-2-butanone-4-phosphate synthase, EC 4.1.99.12
   D-ribulose 5-phosphate(2-) => 3,4-dihydroxy-2-butanone 4-phosphate + Formate + H+  (cytosol)
   Genes: (g.210314.CDS.2892 or g.210314.CDS.3662) and (g.210314.CDS.1060 or g.210314.CDS.3662)

2. riboflavin synthase, EC 2.5.1.9
   4-(1-D-Ribitylamino)-5-aminouracil + 3,4-dihydroxy-2-butanone 4-phosphate => 6,7-Dimethyl-8-(1-D-ribityl)lumazine + 2 H2O + phosphate  (cytosol)
   Genes: g.210314.CDS.3542

3. riboflavin synthase, EC 2.5.1.9
   2 6,7-Dimethyl-8-(1-D-ribityl)lumazine => 4-(1-D-Ribitylamino)-5-aminouracil + Riboflavin  (cytosol)
   Genes: g.210314.CDS.3543

4. Riboflavin Kinase, EC 2.7.1.26
   ATP + Riboflavin => ADP + FMN + H+  (cytosol)
   Genes: (g.210314.CDS.4270) and (g.210314.CDS.4270)

5. FMN Adenylyltransferase, EC 2.7.7.2
   ATP + FMN + H+ => FAD + Diphosphate  (cytosol)
   Genes: (g.210314.CDS.4270) and (g.210314.CDS.4270)

6. Ferroxidase, EC 1.16.3.1
   4 Fe2+ + 4 H+ + O2 => 4 Fe3+ + 2 H2O  (cytosol)
   Genes: g.210314.CDS.4399

7. GTP cyclohydrolase II, EC 3.5.4.25
   GTP + 3 H2O => 2,5-Diamino-6-hydroxy-4-(5-phosphoribosylamino)-pyrimidine + Formate + 2 H+ + Diphosphate  (cytosol)
   Genes: g.210314.CDS.3662 or g.210314.CDS.2892

8. diaminohydroxyphosphoribosylaminopyrimidine deaminase, EC 3.5.4.26
   2,5-Diamino-6-hydroxy-4-(5-phosphoribosylamino)-pyrimidine + H2O + H+ => 5-Amino-6-(5-phosphoribosylamino)uracil + Ammonium  (cytosol)
   Genes: ((g.210314.CDS.3313) and (g.210314.CDS.3313)) or ((g.210314.CDS.1102 or g.210314.CDS.613))

9. 5-amino-6-(5-phosphoribosylamino)uracil reductase, EC 1.1.1.193
   5-Amino-6-(5-phosphoribosylamino)uracil + H+ + NADPH => 5-Amino-6-(5-phosphoribitylamino)uracil + NADP+  (cytosol)
   Genes: ((g.210314.CDS.3313)) or ((g.210314.CDS.3313))

10. pyrimidine phosphatase, EC 3.1.3.-
   5-Amino-6-(5-phosphoribitylamino)uracil + H2O => 4-(1-D-Ribitylamino)-5-aminouracil + phosphate  (cytosol)

11. GTP diphosphokinase, EC 2.7.6.5
   ATP + GTP => AMP + Guanosine 3-diphosphate 5-triphosphate + H+  (cytosol)
   Genes: ((g.210314.CDS.4247)) or ((g.210314.CDS.1448))

12. 5-Nucleotidase (dTMP), EC 3.1.3.35, 3.1.3.5, 3.1.3.89
   H2O + NMN => phosphate + N-Ribosylnicotinamide  (cytosol)
   Genes: g.210314.CDS.3525 or g.210314.CDS.1312

Genes: g.210314.CDS.3313, g.210314.CDS.2892, g.210314.CDS.3662, g.210314.CDS.1060, g.210314.CDS.1102, g.210314.CDS.613, g.210314.CDS.4399, g.210314.CDS.4270, g.210314.CDS.4247, g.210314.CDS.1448, g.210314.CDS.3525, g.210314.CDS.1312, g.210314.CDS.3542, g.210314.CDS.3543

Subsystem: Vitamin B2 metabolism